A KEGG organism pathway
Organism: Aristolochia californica (Eukaryotes > Plants > other Core angiosperms > Birthwort family)
Projected from a reference pathway through KEGG orthologs, so not all of it need apply to this organism.
Only part of this genome's gene assignments is listed here.

Genes:
* 137933900: enolase 2 [K01689; EC 4.2.1.11]
* 137936074: enolase 1, chloroplastic-like [K01689; EC 4.2.1.11]
* 137942183: enolase 2-like [K01689; EC 4.2.1.11]
* 137952348: uncharacterized protein [K01689; EC 4.2.1.11]
* 137956275: F-actin-capping protein subunit alpha [K10364]

Name of this pathway: Cytoskeleton in muscle cells - Aristolochia californica
KEGG pathway acak04820
Class: Cellular Processes > Cell motility
